Regulon: Tp57577_TGAC_v2_gene22990 targets
Species: Trifolium pratense
Database: PlantRegMap
Method: promoter motif matches that lie in conserved elements or pass the FunTFBS conservation filter

Targets with a functional binding site (FunTFBS) (179):
Tp57577_TGAC_v2_gene10251, Tp57577_TGAC_v2_gene10321, Tp57577_TGAC_v2_gene10330, Tp57577_TGAC_v2_gene10427, Tp57577_TGAC_v2_gene10546, Tp57577_TGAC_v2_gene10548, Tp57577_TGAC_v2_gene11142, Tp57577_TGAC_v2_gene11293, Tp57577_TGAC_v2_gene1136, Tp57577_TGAC_v2_gene11552, Tp57577_TGAC_v2_gene11589, Tp57577_TGAC_v2_gene11728, Tp57577_TGAC_v2_gene11737, Tp57577_TGAC_v2_gene12046, Tp57577_TGAC_v2_gene12293, Tp57577_TGAC_v2_gene12346, Tp57577_TGAC_v2_gene12600, Tp57577_TGAC_v2_gene13261, Tp57577_TGAC_v2_gene13694, Tp57577_TGAC_v2_gene13764, Tp57577_TGAC_v2_gene13880, Tp57577_TGAC_v2_gene14051, Tp57577_TGAC_v2_gene14111, Tp57577_TGAC_v2_gene14583, Tp57577_TGAC_v2_gene14594,
Tp57577_TGAC_v2_gene14707, Tp57577_TGAC_v2_gene15702, Tp57577_TGAC_v2_gene1637, Tp57577_TGAC_v2_gene16696, Tp57577_TGAC_v2_gene16813, Tp57577_TGAC_v2_gene16841, Tp57577_TGAC_v2_gene16846, Tp57577_TGAC_v2_gene16940, Tp57577_TGAC_v2_gene17164, Tp57577_TGAC_v2_gene17666, Tp57577_TGAC_v2_gene17809, Tp57577_TGAC_v2_gene17870, Tp57577_TGAC_v2_gene18022, Tp57577_TGAC_v2_gene1813, Tp57577_TGAC_v2_gene18161, Tp57577_TGAC_v2_gene18237, Tp57577_TGAC_v2_gene18406, Tp57577_TGAC_v2_gene18562, Tp57577_TGAC_v2_gene18695, Tp57577_TGAC_v2_gene18771, Tp57577_TGAC_v2_gene19798, Tp57577_TGAC_v2_gene19923, Tp57577_TGAC_v2_gene21202, Tp57577_TGAC_v2_gene21238, Tp57577_TGAC_v2_gene21243,
Tp57577_TGAC_v2_gene21522, Tp57577_TGAC_v2_gene21611, Tp57577_TGAC_v2_gene21614, Tp57577_TGAC_v2_gene21619, Tp57577_TGAC_v2_gene21919, Tp57577_TGAC_v2_gene2197, Tp57577_TGAC_v2_gene2217, Tp57577_TGAC_v2_gene2218, Tp57577_TGAC_v2_gene22366, Tp57577_TGAC_v2_gene22806, Tp57577_TGAC_v2_gene2281, Tp57577_TGAC_v2_gene23482, Tp57577_TGAC_v2_gene23577, Tp57577_TGAC_v2_gene23671, Tp57577_TGAC_v2_gene23931, Tp57577_TGAC_v2_gene24207, Tp57577_TGAC_v2_gene24247, Tp57577_TGAC_v2_gene24858, Tp57577_TGAC_v2_gene24884, Tp57577_TGAC_v2_gene2499, Tp57577_TGAC_v2_gene25044, Tp57577_TGAC_v2_gene25052, Tp57577_TGAC_v2_gene25068, Tp57577_TGAC_v2_gene25314, Tp57577_TGAC_v2_gene25321,
Tp57577_TGAC_v2_gene25387, Tp57577_TGAC_v2_gene25554, Tp57577_TGAC_v2_gene25610, Tp57577_TGAC_v2_gene25619, Tp57577_TGAC_v2_gene26069, Tp57577_TGAC_v2_gene2613, Tp57577_TGAC_v2_gene26161, Tp57577_TGAC_v2_gene26231, Tp57577_TGAC_v2_gene26241, Tp57577_TGAC_v2_gene26274, Tp57577_TGAC_v2_gene26629, Tp57577_TGAC_v2_gene26778, Tp57577_TGAC_v2_gene27186, Tp57577_TGAC_v2_gene27192, Tp57577_TGAC_v2_gene27316, Tp57577_TGAC_v2_gene2778, Tp57577_TGAC_v2_gene27791, Tp57577_TGAC_v2_gene27919, Tp57577_TGAC_v2_gene27945, Tp57577_TGAC_v2_gene27971, Tp57577_TGAC_v2_gene28370, Tp57577_TGAC_v2_gene28553, Tp57577_TGAC_v2_gene2856, Tp57577_TGAC_v2_gene28784, Tp57577_TGAC_v2_gene29437,
Tp57577_TGAC_v2_gene29748, Tp57577_TGAC_v2_gene29764, Tp57577_TGAC_v2_gene29940, Tp57577_TGAC_v2_gene30292, Tp57577_TGAC_v2_gene30664, Tp57577_TGAC_v2_gene30675, Tp57577_TGAC_v2_gene3113, Tp57577_TGAC_v2_gene3122, Tp57577_TGAC_v2_gene31246, Tp57577_TGAC_v2_gene31474, Tp57577_TGAC_v2_gene31487, Tp57577_TGAC_v2_gene31954, Tp57577_TGAC_v2_gene32136, Tp57577_TGAC_v2_gene32296, Tp57577_TGAC_v2_gene32351, Tp57577_TGAC_v2_gene3240, Tp57577_TGAC_v2_gene32436, Tp57577_TGAC_v2_gene32914, Tp57577_TGAC_v2_gene33370, Tp57577_TGAC_v2_gene33648, Tp57577_TGAC_v2_gene33661, Tp57577_TGAC_v2_gene33818, Tp57577_TGAC_v2_gene33939, Tp57577_TGAC_v2_gene33943, Tp57577_TGAC_v2_gene33950,
Tp57577_TGAC_v2_gene34031, Tp57577_TGAC_v2_gene34105, Tp57577_TGAC_v2_gene34496, Tp57577_TGAC_v2_gene34720, Tp57577_TGAC_v2_gene35283, Tp57577_TGAC_v2_gene35287, Tp57577_TGAC_v2_gene35678, Tp57577_TGAC_v2_gene36697, Tp57577_TGAC_v2_gene37503, Tp57577_TGAC_v2_gene37865, Tp57577_TGAC_v2_gene37939, Tp57577_TGAC_v2_gene37944, Tp57577_TGAC_v2_gene38036, Tp57577_TGAC_v2_gene38108, Tp57577_TGAC_v2_gene3819, Tp57577_TGAC_v2_gene38396, Tp57577_TGAC_v2_gene39130, Tp57577_TGAC_v2_gene39590, Tp57577_TGAC_v2_gene4055, Tp57577_TGAC_v2_gene4081, Tp57577_TGAC_v2_gene4313, Tp57577_TGAC_v2_gene4608, Tp57577_TGAC_v2_gene4672, Tp57577_TGAC_v2_gene4770, Tp57577_TGAC_v2_gene5075,
Tp57577_TGAC_v2_gene5253, Tp57577_TGAC_v2_gene5270, Tp57577_TGAC_v2_gene5349, Tp57577_TGAC_v2_gene5453, Tp57577_TGAC_v2_gene5477, Tp57577_TGAC_v2_gene5570, Tp57577_TGAC_v2_gene5600, Tp57577_TGAC_v2_gene5851, Tp57577_TGAC_v2_gene5962, Tp57577_TGAC_v2_gene6029, Tp57577_TGAC_v2_gene6081, Tp57577_TGAC_v2_gene6211, Tp57577_TGAC_v2_gene6260, Tp57577_TGAC_v2_gene6490, Tp57577_TGAC_v2_gene6550, Tp57577_TGAC_v2_gene6869, Tp57577_TGAC_v2_gene6939, Tp57577_TGAC_v2_gene710, Tp57577_TGAC_v2_gene711, Tp57577_TGAC_v2_gene7587, Tp57577_TGAC_v2_gene7789, Tp57577_TGAC_v2_gene8039, Tp57577_TGAC_v2_gene8314, Tp57577_TGAC_v2_gene8627, Tp57577_TGAC_v2_gene9116,
Tp57577_TGAC_v2_gene9328, Tp57577_TGAC_v2_gene9588, Tp57577_TGAC_v2_gene9614, Tp57577_TGAC_v2_gene9646

Targets with a motif in a conserved element (375):
Tp57577_TGAC_v2_gene38564, Tp57577_TGAC_v2_gene10113, Tp57577_TGAC_v2_gene7542, Tp57577_TGAC_v2_gene2755, Tp57577_TGAC_v2_gene35012, Tp57577_TGAC_v2_gene2067, Tp57577_TGAC_v2_gene18868, Tp57577_TGAC_v2_gene16932, Tp57577_TGAC_v2_gene33454, Tp57577_TGAC_v2_gene24535, Tp57577_TGAC_v2_gene37614, Tp57577_TGAC_v2_gene4438, Tp57577_TGAC_v2_gene32852, Tp57577_TGAC_v2_gene2221, Tp57577_TGAC_v2_gene16357, Tp57577_TGAC_v2_gene6913, Tp57577_TGAC_v2_gene35126, Tp57577_TGAC_v2_gene31540, Tp57577_TGAC_v2_gene10623, Tp57577_TGAC_v2_gene31973, Tp57577_TGAC_v2_gene28276, Tp57577_TGAC_v2_gene790, Tp57577_TGAC_v2_gene28677, Tp57577_TGAC_v2_gene6987, Tp57577_TGAC_v2_gene26413,
Tp57577_TGAC_v2_gene24361, Tp57577_TGAC_v2_gene23555, Tp57577_TGAC_v2_gene11594, Tp57577_TGAC_v2_gene26697, Tp57577_TGAC_v2_gene1779, Tp57577_TGAC_v2_gene22994, Tp57577_TGAC_v2_gene4317, Tp57577_TGAC_v2_gene1219, Tp57577_TGAC_v2_gene6030, Tp57577_TGAC_v2_gene18311, Tp57577_TGAC_v2_gene13449, Tp57577_TGAC_v2_gene1855, Tp57577_TGAC_v2_gene1418, Tp57577_TGAC_v2_gene38750, Tp57577_TGAC_v2_gene22513, Tp57577_TGAC_v2_gene31677, Tp57577_TGAC_v2_gene20086, Tp57577_TGAC_v2_gene2866, Tp57577_TGAC_v2_gene32942, Tp57577_TGAC_v2_gene30282, Tp57577_TGAC_v2_gene18326, Tp57577_TGAC_v2_gene25116, Tp57577_TGAC_v2_gene16202, Tp57577_TGAC_v2_gene27764, Tp57577_TGAC_v2_gene15274,
Tp57577_TGAC_v2_gene23320, Tp57577_TGAC_v2_gene34169, Tp57577_TGAC_v2_gene19818, Tp57577_TGAC_v2_gene37153, Tp57577_TGAC_v2_gene19720, Tp57577_TGAC_v2_gene4717, Tp57577_TGAC_v2_gene38023, Tp57577_TGAC_v2_gene3825, Tp57577_TGAC_v2_gene35890, Tp57577_TGAC_v2_gene36362, Tp57577_TGAC_v2_gene6364, Tp57577_TGAC_v2_gene30859, Tp57577_TGAC_v2_gene4797, Tp57577_TGAC_v2_gene6109, Tp57577_TGAC_v2_gene6290, Tp57577_TGAC_v2_gene4110, Tp57577_TGAC_v2_gene32848, Tp57577_TGAC_v2_gene13863, Tp57577_TGAC_v2_gene31594, Tp57577_TGAC_v2_gene30666, Tp57577_TGAC_v2_gene6751, Tp57577_TGAC_v2_gene35780, Tp57577_TGAC_v2_gene3048, Tp57577_TGAC_v2_gene18615, Tp57577_TGAC_v2_gene30144,
Tp57577_TGAC_v2_gene12636, Tp57577_TGAC_v2_gene10768, Tp57577_TGAC_v2_gene38729, Tp57577_TGAC_v2_gene36037, Tp57577_TGAC_v2_gene33341, Tp57577_TGAC_v2_gene1480, Tp57577_TGAC_v2_gene16589, Tp57577_TGAC_v2_gene39239, Tp57577_TGAC_v2_gene13150, Tp57577_TGAC_v2_gene20067, Tp57577_TGAC_v2_gene37192, Tp57577_TGAC_v2_gene11257, Tp57577_TGAC_v2_gene34543, Tp57577_TGAC_v2_gene32210, Tp57577_TGAC_v2_gene3237, Tp57577_TGAC_v2_gene6452, Tp57577_TGAC_v2_gene39567, Tp57577_TGAC_v2_gene37432, Tp57577_TGAC_v2_gene16116, Tp57577_TGAC_v2_gene1359, Tp57577_TGAC_v2_gene13811, Tp57577_TGAC_v2_gene34104, Tp57577_TGAC_v2_gene16286, Tp57577_TGAC_v2_gene19349, Tp57577_TGAC_v2_gene24486,
Tp57577_TGAC_v2_gene19821, Tp57577_TGAC_v2_gene4690, Tp57577_TGAC_v2_gene17905, Tp57577_TGAC_v2_gene16195, Tp57577_TGAC_v2_gene8473, Tp57577_TGAC_v2_gene6835, Tp57577_TGAC_v2_gene32110, Tp57577_TGAC_v2_gene15484, Tp57577_TGAC_v2_gene8532, Tp57577_TGAC_v2_gene6231, Tp57577_TGAC_v2_gene7746, Tp57577_TGAC_v2_gene30314, Tp57577_TGAC_v2_gene6977, Tp57577_TGAC_v2_gene37567, Tp57577_TGAC_v2_gene23444, Tp57577_TGAC_v2_gene6628, Tp57577_TGAC_v2_gene30584, Tp57577_TGAC_v2_gene27952, Tp57577_TGAC_v2_gene11360, Tp57577_TGAC_v2_gene27732, Tp57577_TGAC_v2_gene6017, Tp57577_TGAC_v2_gene19660, Tp57577_TGAC_v2_gene35035, Tp57577_TGAC_v2_gene10633, Tp57577_TGAC_v2_gene9721,
Tp57577_TGAC_v2_gene23684, Tp57577_TGAC_v2_gene39188, Tp57577_TGAC_v2_gene22550, Tp57577_TGAC_v2_gene24189, Tp57577_TGAC_v2_gene18798, Tp57577_TGAC_v2_gene15130, Tp57577_TGAC_v2_gene6917, Tp57577_TGAC_v2_gene24098, Tp57577_TGAC_v2_gene17888, Tp57577_TGAC_v2_gene19164, Tp57577_TGAC_v2_gene11275, Tp57577_TGAC_v2_gene25089, Tp57577_TGAC_v2_gene16953, Tp57577_TGAC_v2_gene16259, Tp57577_TGAC_v2_gene38726, Tp57577_TGAC_v2_gene6328, Tp57577_TGAC_v2_gene26953, Tp57577_TGAC_v2_gene28353, Tp57577_TGAC_v2_gene37656, Tp57577_TGAC_v2_gene38880, Tp57577_TGAC_v2_gene15317, Tp57577_TGAC_v2_gene2935, Tp57577_TGAC_v2_gene1575, Tp57577_TGAC_v2_gene26754, Tp57577_TGAC_v2_gene10389,
Tp57577_TGAC_v2_gene15054, Tp57577_TGAC_v2_gene34464, Tp57577_TGAC_v2_gene1954, Tp57577_TGAC_v2_gene37387, Tp57577_TGAC_v2_gene9506, Tp57577_TGAC_v2_gene23918, Tp57577_TGAC_v2_gene32321, Tp57577_TGAC_v2_gene34145, Tp57577_TGAC_v2_gene36570, Tp57577_TGAC_v2_gene1448, Tp57577_TGAC_v2_gene11533, Tp57577_TGAC_v2_gene3755, Tp57577_TGAC_v2_gene11310, Tp57577_TGAC_v2_gene1551, Tp57577_TGAC_v2_gene21716, Tp57577_TGAC_v2_gene33615, Tp57577_TGAC_v2_gene22000, Tp57577_TGAC_v2_gene13557, Tp57577_TGAC_v2_gene34923, Tp57577_TGAC_v2_gene29648, Tp57577_TGAC_v2_gene16630, Tp57577_TGAC_v2_gene7495, Tp57577_TGAC_v2_gene1941, Tp57577_TGAC_v2_gene38262, Tp57577_TGAC_v2_gene27232,
Tp57577_TGAC_v2_gene5760, Tp57577_TGAC_v2_gene19770, Tp57577_TGAC_v2_gene28552, Tp57577_TGAC_v2_gene25218, Tp57577_TGAC_v2_gene30007, Tp57577_TGAC_v2_gene18132, Tp57577_TGAC_v2_gene33665, Tp57577_TGAC_v2_gene25444, Tp57577_TGAC_v2_gene35960, Tp57577_TGAC_v2_gene19399, Tp57577_TGAC_v2_gene14968, Tp57577_TGAC_v2_gene30917, Tp57577_TGAC_v2_gene6731, Tp57577_TGAC_v2_gene25069, Tp57577_TGAC_v2_gene29541, Tp57577_TGAC_v2_gene18551, Tp57577_TGAC_v2_gene28835, Tp57577_TGAC_v2_gene33823, Tp57577_TGAC_v2_gene17508, Tp57577_TGAC_v2_gene2629, Tp57577_TGAC_v2_gene17429, Tp57577_TGAC_v2_gene13384, Tp57577_TGAC_v2_gene13960, Tp57577_TGAC_v2_gene5992, Tp57577_TGAC_v2_gene1778,
Tp57577_TGAC_v2_gene21603, Tp57577_TGAC_v2_gene14001, Tp57577_TGAC_v2_gene11739, Tp57577_TGAC_v2_gene20123, Tp57577_TGAC_v2_gene4786, Tp57577_TGAC_v2_gene32801, Tp57577_TGAC_v2_gene6747, Tp57577_TGAC_v2_gene16584, Tp57577_TGAC_v2_gene35978, Tp57577_TGAC_v2_gene4144, Tp57577_TGAC_v2_gene7642, Tp57577_TGAC_v2_gene4071, Tp57577_TGAC_v2_gene12738, Tp57577_TGAC_v2_gene33387, Tp57577_TGAC_v2_gene5719, Tp57577_TGAC_v2_gene13064, Tp57577_TGAC_v2_gene10571, Tp57577_TGAC_v2_gene36175, Tp57577_TGAC_v2_gene25035, Tp57577_TGAC_v2_gene23848, Tp57577_TGAC_v2_gene5950, Tp57577_TGAC_v2_gene4554, Tp57577_TGAC_v2_gene15668, Tp57577_TGAC_v2_gene22569, Tp57577_TGAC_v2_gene18855,
Tp57577_TGAC_v2_gene32099, Tp57577_TGAC_v2_gene21128, Tp57577_TGAC_v2_gene32796, Tp57577_TGAC_v2_gene22468, Tp57577_TGAC_v2_gene2026, Tp57577_TGAC_v2_gene4102, Tp57577_TGAC_v2_gene21523, Tp57577_TGAC_v2_gene11693, Tp57577_TGAC_v2_gene32090, Tp57577_TGAC_v2_gene19209, Tp57577_TGAC_v2_gene3103, Tp57577_TGAC_v2_gene34802, Tp57577_TGAC_v2_gene11942, Tp57577_TGAC_v2_gene5997, Tp57577_TGAC_v2_gene29177, Tp57577_TGAC_v2_gene27935, Tp57577_TGAC_v2_gene38895, Tp57577_TGAC_v2_gene13999, Tp57577_TGAC_v2_gene38373, Tp57577_TGAC_v2_gene32625, Tp57577_TGAC_v2_gene16261, Tp57577_TGAC_v2_gene3057, Tp57577_TGAC_v2_gene25015, Tp57577_TGAC_v2_gene18135, Tp57577_TGAC_v2_gene18862,
Tp57577_TGAC_v2_gene9778, Tp57577_TGAC_v2_gene6013, Tp57577_TGAC_v2_gene29340, Tp57577_TGAC_v2_gene31759, Tp57577_TGAC_v2_gene1446, Tp57577_TGAC_v2_gene28249, Tp57577_TGAC_v2_gene22743, Tp57577_TGAC_v2_gene25869, Tp57577_TGAC_v2_gene17228, Tp57577_TGAC_v2_gene34190, Tp57577_TGAC_v2_gene1065, Tp57577_TGAC_v2_gene1024, Tp57577_TGAC_v2_gene31102, Tp57577_TGAC_v2_gene17458, Tp57577_TGAC_v2_gene17033, Tp57577_TGAC_v2_gene2428, Tp57577_TGAC_v2_gene4031, Tp57577_TGAC_v2_gene12172, Tp57577_TGAC_v2_gene2265, Tp57577_TGAC_v2_gene33386, Tp57577_TGAC_v2_gene4279, Tp57577_TGAC_v2_gene19012, Tp57577_TGAC_v2_gene14681, Tp57577_TGAC_v2_gene26265, Tp57577_TGAC_v2_gene8002,
Tp57577_TGAC_v2_gene28279, Tp57577_TGAC_v2_gene30602, Tp57577_TGAC_v2_gene33938, Tp57577_TGAC_v2_gene26276, Tp57577_TGAC_v2_gene35299, Tp57577_TGAC_v2_gene34112, Tp57577_TGAC_v2_gene22340, Tp57577_TGAC_v2_gene19903, Tp57577_TGAC_v2_gene37788, Tp57577_TGAC_v2_gene38793, Tp57577_TGAC_v2_gene6267, Tp57577_TGAC_v2_gene4758, Tp57577_TGAC_v2_gene9881, Tp57577_TGAC_v2_gene22896, Tp57577_TGAC_v2_gene19831, Tp57577_TGAC_v2_gene33051, Tp57577_TGAC_v2_gene33315, Tp57577_TGAC_v2_gene35700, Tp57577_TGAC_v2_gene15034, Tp57577_TGAC_v2_gene23585, Tp57577_TGAC_v2_gene18151, Tp57577_TGAC_v2_gene10708, Tp57577_TGAC_v2_gene28995, Tp57577_TGAC_v2_gene6867, Tp57577_TGAC_v2_gene10502,
Tp57577_TGAC_v2_gene8092, Tp57577_TGAC_v2_gene26678, Tp57577_TGAC_v2_gene39717, Tp57577_TGAC_v2_gene5727, Tp57577_TGAC_v2_gene5418, Tp57577_TGAC_v2_gene1523, Tp57577_TGAC_v2_gene16206, Tp57577_TGAC_v2_gene21136, Tp57577_TGAC_v2_gene34539, Tp57577_TGAC_v2_gene15782, Tp57577_TGAC_v2_gene3190, Tp57577_TGAC_v2_gene19422, Tp57577_TGAC_v2_gene6408, Tp57577_TGAC_v2_gene19044, Tp57577_TGAC_v2_gene23239, Tp57577_TGAC_v2_gene23570, Tp57577_TGAC_v2_gene21114, Tp57577_TGAC_v2_gene34075, Tp57577_TGAC_v2_gene9365, Tp57577_TGAC_v2_gene26639, Tp57577_TGAC_v2_gene3373, Tp57577_TGAC_v2_gene4820, Tp57577_TGAC_v2_gene34088, Tp57577_TGAC_v2_gene19570, Tp57577_TGAC_v2_gene31296,
Tp57577_TGAC_v2_gene26309, Tp57577_TGAC_v2_gene19333, Tp57577_TGAC_v2_gene33769, Tp57577_TGAC_v2_gene39752, Tp57577_TGAC_v2_gene8752, Tp57577_TGAC_v2_gene6532, Tp57577_TGAC_v2_gene30002, Tp57577_TGAC_v2_gene6909, Tp57577_TGAC_v2_gene29926, Tp57577_TGAC_v2_gene3693, Tp57577_TGAC_v2_gene2654, Tp57577_TGAC_v2_gene15544, Tp57577_TGAC_v2_gene33875, Tp57577_TGAC_v2_gene15788, Tp57577_TGAC_v2_gene18590, Tp57577_TGAC_v2_gene12672, Tp57577_TGAC_v2_gene16137, Tp57577_TGAC_v2_gene31168, Tp57577_TGAC_v2_gene34228, Tp57577_TGAC_v2_gene32855, Tp57577_TGAC_v2_gene20028, Tp57577_TGAC_v2_gene33172, Tp57577_TGAC_v2_gene31074, Tp57577_TGAC_v2_gene19280, Tp57577_TGAC_v2_gene4496,
Tp57577_TGAC_v2_gene30747, Tp57577_TGAC_v2_gene32444, Tp57577_TGAC_v2_gene24003, Tp57577_TGAC_v2_gene38109, Tp57577_TGAC_v2_gene13698, Tp57577_TGAC_v2_gene28125, Tp57577_TGAC_v2_gene33652, Tp57577_TGAC_v2_gene33224, Tp57577_TGAC_v2_gene26499, Tp57577_TGAC_v2_gene24539, Tp57577_TGAC_v2_gene32873, Tp57577_TGAC_v2_gene23075, Tp57577_TGAC_v2_gene37636, Tp57577_TGAC_v2_gene20986, Tp57577_TGAC_v2_gene37585, Tp57577_TGAC_v2_gene19404, Tp57577_TGAC_v2_gene25967, Tp57577_TGAC_v2_gene17008, Tp57577_TGAC_v2_gene21163, Tp57577_TGAC_v2_gene9264, Tp57577_TGAC_v2_gene2445, Tp57577_TGAC_v2_gene37408, Tp57577_TGAC_v2_gene23748, Tp57577_TGAC_v2_gene10935, Tp57577_TGAC_v2_gene28421
